# Paramethadione Action Pathway (SMP0126675, PW128279)

Organism: Homo sapiens
Category: Drug Action

## Summary
Paramethadione is an anticonvulsant in the oxazolidinedione class. It is associated with fetal trimethadione syndrome, which is also known as paramethadione syndrome. It is used for the control of absence (petit mal) seizures that are refractory to treatment with other medications. Paramethadione is an oxazolidinedione anticonvulsant similar to trimethadione that acts on the central nervous system (CNS) to reduce the number of absence seizures (often seen in epileptics). Absence seizures involve an interruption to consciousness where the person experiencing the seizure seems to become vacant and unresponsive for a short period of time (usually up to 30 seconds). Paramethadione acts on thalamic neurons in the thalamic reticular nucleus (which studies have shown to be associated with absence seizures, von Krosigk et al., 1993). Dione anticonvulsants such as paramethadione reduce T-type calcium currents in thalamic neurons (including thalamic relay neurons). This inhibits corticothalamic transmission and raises the threshold for repetitive activity in the thalamus. This results in a dampening of the abnormal thalamocortical rhythmicity proposed to underlie the 3-Hz spike-and-wave discharge seen on electroencephalogram (EEG) during absence seizures. Paramethadione is associated with various adverse effects including sedation, increased visual sensitivity to light, GI distress, edema, nephropathy, neutropenia, myasthenia gravis-like syndrome, fatal aplastic anemia, and severe birth defects known as fetal trimethadione syndrome. Paramethadione is administered as an oral tablet.

## Reactions among these elements
1. Adenosine triphosphate => cAMP + Pyrophosphate; catalysed by Adenylate cyclase type 1 (ADCY1), Adenylyl cyclase complex (ADCY1, ADCY2, ADCY3, ADCY5, ADCY6, ADCY7, ADCY8, ADCY9, ADCY4)
2. Adenosine triphosphate => cAMP + 2 Phosphate; catalysed by Adenylate cyclase type 1 (ADCY1)
3. L-Glutamic acid <=> γ-Aminobutyric acid + Carbon dioxide; catalysed by Glutamate decarboxylase 1 (GAD1)

## Proteins
Voltage-dependent T-type calcium channel subunit alpha-1H (CACNA1H, O95180); Voltage-dependent T-type calcium channel subunit alpha-1G (CACNA1G, O43497); Adenylate cyclase type 1 (ADCY1, Q08828); Vesicular inhibitory amino acid transporter (SLC32A1, Q9H598); Voltage-dependent P/Q-type calcium channel subunit alpha-1A (CACNA1A, O00555); Glutamate decarboxylase 1 (GAD1, Q99259)

## Genes in the diagram
GABBR2

## Compounds and other labels in the diagram
Adenosine triphosphate; Calcium; Carbon dioxide; L-Glutamic acid; Magnesium; Paramethadione; Pyridoxal 5'-phosphate; Pyrophosphate; γ-Aminobutyric acid

## References
PMID 29126136, PMID 29341331, PMID 1690139, PMID 6911910, PMID 8088791, PMID 1549570, PMID 1683462, PMID 24482543, PMID 12853948, PMID 12690205, PMID 12031963